A KEGG organism pathway
Organism: Adhaeribacter radiodurans (Prokaryotes > Bacteria > Bacteroidota > Adhaeribacter)
Genes are placed on KEGG's reference pathway by orthology. The organism may not use every step.

Reactions
  L-Glutamate => gamma-L-Glutamyl-L-cysteine. ATP + L-Glutamate + L-Cysteine <=> ADP + Orthophosphate + gamma-L-Glutamyl-L-cysteine (R00894, EC 6.3.2.2). Catalysed by glutamate---cysteine ligase / carboxylate-amine ligase: HUW48_20970.
  5-Oxoproline => L-Glutamate. ATP + 5-Oxoproline + 2 H2O <=> ADP + Orthophosphate + L-Glutamate (R00251, EC 3.5.2.9). Catalysed by 5-oxoprolinase (ATP-hydrolysing) subunit A: HUW48_18880.
  Glutathione => Glutathione disulfide. Hydrogen peroxide + 2 Glutathione <=> Glutathione disulfide + 2 H2O (R00274, EC 1.11.1.9). Catalysed by glutathione peroxidase: HUW48_20920.
  Glutathione => Cys-Gly + L-Glutamate. Glutathione + H2O <=> Cys-Gly + L-Glutamate (R00494, EC 3.4.19.13). Catalysed by gamma-glutamyltranspeptidase / glutathione hydrolase: ggt (HUW48_06225).
  Cys-Gly => Glycine + L-Cysteine. Cys-Gly + H2O <=> L-Cysteine + Glycine (R00899, EC 3.4.11.1, 3.4.11.2). Catalysed by leucyl aminopeptidase: HUW48_07510; aminopeptidase N: HUW48_18900, HUW48_20650.
  Glutathione + L-Amino acid => (5-L-Glutamyl)-L-amino acid + Cys-Gly. Glutathione + L-Amino acid <=> Cys-Gly + (5-L-Glutamyl)-L-amino acid (R01262, EC 2.3.2.2). Catalysed by gamma-glutamyltranspeptidase / glutathione hydrolase: ggt.
  R-S-Glutathione => R-S-Cysteinylglycine + L-Glutamate. R-S-Glutathione + H2O <=> R-S-Cysteinylglycine + L-Glutamate (R03916, EC 2.3.2.2). Catalysed by gamma-glutamyltranspeptidase / glutathione hydrolase: ggt.
  R-S-Cysteinylglycine => S-Substituted L-cysteine + Glycine. R-S-Cysteinylglycine + H2O <=> S-Substituted L-cysteine + Glycine (R04951, EC 3.4.11.1, 3.4.11.2). Catalysed by leucyl aminopeptidase: HUW48_07510; aminopeptidase N: HUW48_18900, HUW48_20650.
  NADP+ => NADPH. Isocitrate + NADP+ <=> 2-Oxoglutarate + CO2 + NADPH + H+ (R00267, EC 1.1.1.42). Catalysed by isocitrate dehydrogenase: HUW48_01840.
  NADP+ => NADPH. 6-Phospho-D-gluconate + NADP+ <=> D-Ribulose 5-phosphate + CO2 + NADPH + H+ (R01528, EC 1.1.1.44). Catalysed by 6-phosphogluconate dehydrogenase: gndA (HUW48_16755).
  NADP+ => NADPH. beta-D-Glucose 6-phosphate + NADP+ <=> D-Glucono-1,5-lactone 6-phosphate + NADPH + H+ (R02736, EC 1.1.1.363, 1.1.1.49). Catalysed by glucose-6-phosphate 1-dehydrogenase: HUW48_16750.

This pathway is Glutathione metabolism - Adhaeribacter radiodurans.
KEGG pathway add00480
Class: Metabolism > Metabolism of other amino acids
